Pathway: Arginine biosynthesis - Anopheles coluzzii
KEGG pathway acoz00220
Organism: Anopheles coluzzii (Eukaryotes > Animals > Insects > Diptera)
Derived from the reference map by orthology, which does not show that the pathway is active here.
Class: Metabolism > Amino acid metabolism

## Ornithine-ammonia cycle (module M00978, partly present)
Step 1: Ammonia => L-Glutamine. ATP + L-Glutamate + Ammonia <=> ADP + Orthophosphate + L-Glutamine (R00253, EC 6.3.1.2). Catalysed by glutamine synthetase: Gs2 (120949061), 120955971.
Step 2: L-Glutamine => Carbamoyl phosphate. 2 ATP + L-Glutamine + HCO3- + H2O <=> 2 ADP + Orthophosphate + L-Glutamate + Carbamoyl phosphate (R00575, EC 6.3.5.5). Catalysed by carbamoyl-phosphate synthase / aspartate carbamoyltransferase / dihydroorotase: rudimentary (120949972).
Step 3: Carbamoyl phosphate => L-Citrulline. Reaction R01398. No gene is listed for this step.
Step 4: L-Citrulline => N-(L-Arginino)succinate. ATP + L-Citrulline + L-Aspartate <=> AMP + Diphosphate + N-(L-Arginino)succinate (R01954, EC 6.3.4.5). Catalysed by argininosuccinate synthase: Ass (120947250).
Step 5: N-(L-Arginino)succinate => L-Arginine. N-(L-Arginino)succinate <=> Fumarate + L-Arginine (R01086, EC 4.3.2.1). Catalysed by argininosuccinate lyase: Argl (120958958).
Step 6: L-Arginine => CO2 + Ammonia. Reaction R13308. No gene is listed for this step.

## Further reactions
- N-Acetylornithine => L-Ornithine. N-Acetylornithine + H2O <=> Acetate + L-Ornithine (R00669, EC 3.5.1.14). Catalysed by aminoacylase: 120955387.
- L-Arginine => L-Ornithine + Urea. L-Arginine + H2O <=> L-Ornithine + Urea (R00551, EC 3.5.3.1). Catalysed by arginase: arg (120958817).
- L-Glutamate <=> Ammonia. L-Glutamate + NAD+ + H2O <=> 2-Oxoglutarate + Ammonia + NADH + H+ (R00243, EC 1.4.1.3). Catalysed by glutamate dehydrogenase (NAD(P)+): Gdh (120961082), bb8 (120953284).
- L-Glutamate <=> Ammonia. L-Glutamate + NADP+ + H2O <=> 2-Oxoglutarate + Ammonia + NADPH + H+ (R00248, EC 1.4.1.3). Catalysed by glutamate dehydrogenase (NAD(P)+): Gdh, bb8.
- L-Arginine <=> L-Citrulline. 2 L-Arginine + 4 Oxygen + 3 NADPH + 3 H+ <=> 2 Nitric oxide + 2 L-Citrulline + 3 NADP+ + 4 H2O (R00557, EC 1.14.13.39). Catalysed by nitric-oxide synthase, brain: Nos (120957719).
- L-Glutamine => Ammonia. L-Glutamine + H2O <=> L-Glutamate + Ammonia (R00256, EC 3.5.1.2, 6.3.5.5). Catalysed by glutaminase: GLS (120961072); carbamoyl-phosphate synthase / aspartate carbamoyltransferase / dihydroorotase: rudimentary.
- 2-Oxoglutarate => L-Glutamate. L-Alanine + 2-Oxoglutarate <=> Pyruvate + L-Glutamate (R00258, EC 2.6.1.2). Catalysed by alanine transaminase: 120957535.
- 2-Oxoglutarate => L-Glutamate. L-Aspartate + 2-Oxoglutarate <=> Oxaloacetate + L-Glutamate (R00355, EC 2.6.1.1). Catalysed by aspartate aminotransferase, cytoplasmic: Got1 (120951575); aspartate aminotransferase, mitochondrial: Got2 (120957043).

## Compounds on the reference map, across all species
CO2; Ammonia; L-Glutamate; 2-Oxoglutarate; L-Aspartate; L-Arginine; L-Glutamine; L-Ornithine; Urea; Fumarate; Carbamoyl phosphate; L-Citrulline; N-Acetylornithine; N-Acetyl-L-glutamate; Urea-1-carboxylate; N-Acetyl-L-glutamate 5-semialdehyde; N-(L-Arginino)succinate; N-Acetyl-L-glutamate 5-phosphate; N-Acetyl-L-citrulline; LysW-L-glutamate; LysW-L-glutamyl 5-phosphate; LysW-L-glutamate 5-semialdehyde; LysW-L-ornithine

## Related pathways
- Citrate cycle (TCA cycle); Pyrimidine metabolism; Alanine, aspartate and glutamate metabolism; Arginine and proline metabolism; D-Amino acid metabolism; Nitrogen metabolism
